Succinyl-CoA degradation in Neolentinus lepideus HHB14362 ss-1

Class: Ketone metabolism. Proteins placed by automatic annotation (unreviewed entries).

Sub-pathway: acetoacetyl-CoA from succinyl-CoA
Step 1 of 1: 3-oxoacid CoA-transferase (EC 2.8.3.5). Genes: NEOLEDRAFT_1129246 (A0A165UNW8), NEOLEDRAFT_1129247 (A0A165UNX4)
  a 3-oxo acid + succinyl-CoA = a 3-oxoacyl-CoA + succinate [RHEA:24564]
